Vesicle trafficking > post-Golgi trafficking > vesicle tethering > TRAPP-II complex-specific components > component TRAPPC2L
Secale cereale, MapMan bin assignment (PLAZA 5.0)

Identifier: 22.3.4.6.3
Parent bin: Vesicle trafficking > post-Golgi trafficking > vesicle tethering > TRAPP-II complex-specific components

Genes assigned to this bin (1):
- GWHGASIY027575
